# Flagellar assembly - Proteus vulgaris
KEGG pathway pvg02040
Organism: Proteus vulgaris (Prokaryotes > Bacteria > Enterobacteria > Proteus)
Derived from the reference map by orthology, which does not show that the pathway is active here.
Class: Cellular Processes > Cell motility

[Genes]
  CRN77_10755: flagellar hook-basal body complex protein FliE [K02408]
  CRN77_10750: flagellar M-ring protein FliF [K02409]
  CRN77_10745: flagellar motor switch protein FliG [K02410]
  CRN77_10740: flagellar assembly protein FliH [K02411]
  fliI (CRN77_10735): flagellum-specific ATP synthase FliL [K02412; EC 7.4.2.8]
  fliJ (CRN77_10730): flagella biosynthesis chaperone FliJ [K02413]
  CRN77_10725: flagellar hook-length control protein [K02414]
  CRN77_10720: flagellar basal body-associated protein FliL [K02415]
  CRN77_10715: flagellar motor switch protein FliM [K02416]
  CRN77_10710: flagellar motor switch protein FliN [K02417]
  fliO (CRN77_10705): flagellar biosynthetic protein FliO [K02418]
  fliP (CRN77_10700): flagellar biosynthetic protein FliP [K02419]
  fliQ (CRN77_10695): flagellar biosynthetic protein FliQ [K02420]
  fliR (CRN77_10690): flagellar biosynthetic protein FliR [K02421]
  flhA (CRN77_10605): flagellar biosynthesis protein FlhA [K02400]
  CRN77_10600: flagellar type III secretion system protein FlhB [K02401]
  CRN77_10620: flagellar biosynthesis protein FlgA [K02386]
  CRN77_10625: flagellar basal body rod protein FlgB [K02387]
  flgC (CRN77_10630): flagellar basal body rod protein FlgC [K02388]
  CRN77_10635: flagellar biosynthesis protein FlgD [K02389]
  flgE (CRN77_10640): flagellar hook protein FlgE [K02390]
  flgF (CRN77_10645): flagellar basal body rod protein FlgF [K02391]
  flgG (CRN77_10650): flagellar basal-body rod protein FlgG [K02392]
  CRN77_10655: flagellar basal body L-ring protein FlgH [K02393]
  flgI (CRN77_10660): flagellar biosynthesis protein FlgA [K02394]
  CRN77_10665: flagellar assembly peptidoglycan hydrolase FlgJ [K02395]
  CRN77_10670: flagellar hook-associated protein FlgK [K02396]
  flgL (CRN77_10675): flagellar hook-filament junction protein FlgL [K02397]
  CRN77_10865: flagellin FliC [K02406]
  CRN77_10870: flagellin FliC [K02406]
  CRN77_10875: flagellin FliC [K02406]
  CRN77_10860: flagellar filament capping protein FliD [K02407]
  fliS (CRN77_10855): flagella export chaperone FliS [K02422]
  CRN77_10850: flagella biosynthesis regulatory protein FliT [K02423]
  motA (CRN77_10550): flagellar motor stator protein MotA [K02556]
  CRN77_10555: motility protein MotB [K02557]
  CRN77_10615: anti-sigma-28 factor FlgM [K02398]
  CRN77_10610: flagellar biosynthesis protein FlgN [K02399]
  CRN77_10885: flagellar regulatory protein FliZ [K02425]
  CRN77_07170: RNA polymerase sigma factor RpoD [K03086]
  CRN77_10540: flagellar transcriptional regulator FlhD [K02403]
  CRN77_10545: flagellar transcriptional regulator FlhC [K02402]
  CRN77_01505: RNA polymerase factor sigma-54 [K03092]
  fliA (CRN77_10880): RNA polymerase sigma factor FliA [K02405]

[Related pathways]
  Bacterial chemotaxis; Bacterial secretion system
